Organism: Danio rerio

Ligands in cell-cell communication lists:
- lgals8b: listed by ConnectomeDB2025; inferred from the human pair; PMID 19268462
- si:dkey-26c10.5: listed by ConnectomeDB2025; inferred from the human pair; PMID 17616532, 25458834

Receptor: si:ch211-156j16.1